One subsystem of Path2Models BMID000000140798, a genome-scale metabolic model of Rickettsia rickettsii (strain Sheila Smith): 15 reactions and 6 genes.
The model assigns no subsystems; reactions are grouped by the KEGG pathway of their KEGG reaction, so a group may be only a fragment of its pathway. Arrows are two-way because the pipeline did not curate directions.

- H(+) + (6R)-5,10-methylenetetrahydrofolate + dUMP + NADPH <=> dTMP + NADP(+) + (6S)-5,6,7,8-tetrahydrofolate in the intracellular. 5,10-methylenetetrahydrofolate,NADPH:dUMP C-methyltransferase (EC 2.1.1.148), encoded by thyX [A1G_02310].
- H(+) + dihydrofolate(2-) + NADPH <=> NADP(+) + (6S)-5,6,7,8-tetrahydrofolate in the intracellular. 5,6,7,8-tetrahydrofolate:NADP+ oxidoreductase (EC 1.5.1.3), encoded by A1G_RS00195 [A1G_00215].
- H(+) + NADPH + folate <=> dihydrofolate(2-) + NADP(+) in the intracellular. dihydrofolate:NADP+ oxidoreductase (EC 1.5.1.3), encoded by A1G_RS00195 [A1G_00215].
- H(+) + NADH(2-) + dihydrofolate(2-) <=> (6S)-5,6,7,8-tetrahydrofolate + NAD(+) in the intracellular. 5,6,7,8-tetrahydrofolate:NAD+ oxidoreductase (EC 1.5.1.3), encoded by A1G_RS00195 [A1G_00215].
- H(+) + NADH(2-) + folate <=> dihydrofolate(2-) + NAD(+) in the intracellular. dihydrofolate:NAD+ oxidoreductase (EC 1.5.1.3), encoded by A1G_RS00195 [A1G_00215].
- 2 H(+) + 2 NADH(2-) + folate <=> (6S)-5,6,7,8-tetrahydrofolate + 2 NAD(+) in the intracellular. 5,6,7,8-tetrahydrofolate:NAD+ oxidoreductase (EC 1.5.1.3), encoded by A1G_RS00195 [A1G_00215].
- (6R)-5,10-methylenetetrahydrofolate + NAD(+) <=> NADH(2-) + (6R)-5,10-methenyltetrahydrofolate in the intracellular. 5,10-methylenetetrahydrofolate:NAD+ oxidoreductase (EC 1.5.1.15, 1.5.1.5), encoded by folD [A1G_03600].
- H2O + (6R)-5,10-methenyltetrahydrofolate <=> H(+) + 10-formyltetrahydrofolate(2-) in the intracellular. 5,10-Methenyltetrahydrofolate 5-hydrolase (decyclizing) (EC 3.5.4.9, 6.3.4.3), encoded by folD [A1G_03600].
- (6S)-5,6,7,8-tetrahydrofolate + N-formylmethionyl-tRNA(fMet) <=> 10-formyltetrahydrofolate(2-) + Met-tRNA(Met) in the intracellular. 10-Formyltetrahydrofolate:L-methionyl-tRNA N-formyltransferase (EC 2.1.2.9), encoded by fmt [A1G_01600].
- (6R)-5,10-methylenetetrahydrofolate + NADP(+) <=> (6R)-5,10-methenyltetrahydrofolate + NADPH in the intracellular. 5,10-methylenetetrahydrofolate:NADP+ oxidoreductase (EC 1.5.1.5), encoded by folD [A1G_03600].
- H(+) + ATP + 5-Formyltetrahydrofolate <=> H(+) + (6R)-5,10-methenyltetrahydrofolate + ADP + phosphate in the intracellular. 5-Formyltetrahydrofolate cyclo-ligase (ADP-forming) (EC 6.3.3.2), encoded by A1G_RS03890 [A1G_04335].
- (6R)-5,10-methylenetetrahydrofolate + H2O + glycine <=> L-serine + (6S)-5,6,7,8-tetrahydrofolate in the intracellular. 5,10-Methylenetetrahydrofolate:glycine hydroxymethyltransferase (EC 2.1.2.1), encoded by glyA [A1G_06305].
- 2 H(+) + 2 NADPH + folate <=> 2 NADP(+) + (6S)-5,6,7,8-tetrahydrofolate in the intracellular. 5,6,7,8-tetrahydrofolate:NADP+ oxidoreductase (EC 1.5.1.3), encoded by A1G_RS00195 [A1G_00215].
- D-alanine zwitterion + (6R)-5,10-methylenetetrahydrofolate + H2O <=> 2-methylserine zwitterion + (6S)-5,6,7,8-tetrahydrofolate in the intracellular. 5,10-Methylenetetrahydrofolate:D-alanine 2-hydroxymethyltransferase (EC 2.1.2.7), encoded by glyA [A1G_06305].
- NH4(+) + dihydrolipoylprotein + (6R)-5,10-methylenetetrahydrofolate <=> (6S)-5,6,7,8-tetrahydrofolate + S(8)-aminomethyldihydrolipoylprotein in the intracellular. S-aminomethyldihydrolipoylprotein:(6S)-tetrahydrofolate aminomethyltransferase (ammonia-forming) (EC 2.1.2.10), encoded by glyA [A1G_06305].

Genes: thyX, glyA, A1G_RS00195, folD, A1G_RS03890, fmt

Subsystem: One carbon pool by folate